Anaplerotic Reactions in Hyphomicrobium denitrificans ATCC 51888
Subsystem of EMBL GEMs Hyphomicrobium denitrificans ATCC 51888, a genome-scale metabolic model of Hyphomicrobium denitrificans ATCC 51888. It holds 5 reactions and 6 genes.
The model file names no subsystems; reactions are grouped by the subsystem or pathway that their identifiers have in BiGG, VMH, KEGG or MetaCyc, so a group may be only a fragment of its pathway.

1. Isocitrate lyase, EC 4.1.3.1
   Isocitrate -> Glyoxylate + Succinate  (cytosol)
   Genes: WP_013216018.1

2. Inorganic diphosphatase, EC 3.6.1.1
   H2O + Diphosphate -> H+ + 2 Phosphate  (cytosol)
   Genes: WP_013215294.1 or WP_013216796.1 or WP_013217279.1

3. Inorganic triphosphatase, EC 3.6.1.25
   H2O + Inorganic triphosphate -> H+ + Phosphate + Diphosphate  (cytosol)
   Genes: WP_013215294.1 or WP_013216796.1

4. Phosphoenolpyruvate carboxylase, EC 4.1.1.31
   CO2 + H2O + Phosphoenolpyruvate -> H+ + Oxaloacetate + Phosphate  (cytosol)
   Genes: WP_013217104.1

5. Phosphoenolpyruvate carboxykinase, EC 4.1.1.49
   ATP + Oxaloacetate -> ADP + CO2 + Phosphoenolpyruvate  (cytosol)
   Genes: WP_013216254.1